N(7)-methylguanine-tRNA biosynthesis in Fictibacillus solisalsi

Class: tRNA modification. Proteins placed by automatic annotation (unreviewed entries).

Member: tRNA (guanine(46)-N(7))-methyltransferase (EC 2.1.1.33). Genes: trmB (SAMN04488137_2530, A0A1G9X2G8)
  guanosine(46) in tRNA + S-adenosyl-L-methionine = N(7)-methylguanosine(46) in tRNA + S-adenosyl-L-homocysteine [RHEA:42708]
